Heme A biosynthesis in Bacillus gobiensis

Class: Porphyrin-containing compound metabolism. Proteins placed by automatic annotation (unreviewed entries).

Sub-pathway: heme A from heme O
Step 1 of 1: heme a synthase (EC 1.17.99.9). Genes: ctaA (AM592_04555, A0A0M4FVX1)
  Fe(II)-heme o + 2 A + H2O = Fe(II)-heme a + 2 AH2 [RHEA:63388]
